Trehalose biosynthesis in Chitiniphilus eburneus

Class: Glycan biosynthesis. Proteins placed by automatic annotation (unreviewed entries).

Other members. Genes: treZ (FAZ21_14910, A0A4U0PME5)
